A KEGG organism pathway
Organism: Ictidomys tridecemlineatus (thirteen-lined ground squirrel) (Eukaryotes > Animals > Mammals > Rodents)
Projected from a reference pathway through KEGG orthologs, so not all of it need apply to this organism.

Interactions and regulation (reference wiring, genes placed by orthology):
- Key: -> activation, -| inhibition, => induced expression, =| repressed expression, --- binding, -+- dissociation, ..> indirect effect, -/- lost interaction, ... state change.
- Il1b -> Il1r1/Il1rap
- Il1r1/Il1rap -> Mapk11 group (Mapk11, Mapk12, Mapk13, Mapk14); Mtor (indirect effect)
- Mtor => Irf4/101956822 [IRF4]; Rorc; Rora (indirect effect)
- Mapk11 group => Irf4/101956822 [IRF4]; Rorc; Rora (indirect effect)
- Tgfb1 -> Tgfbr1/Tgfbr2
- Tgfbr1/Tgfbr2 -> Smad2/Smad3/Smad4
- Smad2/Smad3/Smad4 => Rorc; Rora; Il23r/Il12rb1
- Il21 -> the complex of Jak1/Jak3 + Il21r/Il2rg
- Il6 -> the complex of Jak1/Jak2 + Il6r/Il6st
- Il23a -> the complex of Jak2 + Tyk2 + Il23r/Il12rb1
- Il21r/Il2rg -> Stat3
- Stat3 => Rorc; Rora; Hif1a; Il23r/Il12rb1; Il17a; Il17f; Il21; Il22
- Il6r/Il6st -> Stat3
- Il23r/Il12rb1 -> Stat3
- Cd4 --- Lck
- Lck -> Zap70
- Zap70 -> Lat
- Lat -> Plcg1
- Lat -> Mapk3/Mapk1; Mapk11 group; Mapk8/Mapk10/Mapk9 (indirect effect)
- Plcg1 -> D-myo-Inositol 1,4,5-trisphosphate; Diacylglycerol
- Diacylglycerol -> Prkcq
- Mapk11 group -> Jun (phosphorylation)
- Mapk3/Mapk1 -> Fos (phosphorylation)
- Mapk8/Mapk10/Mapk9 -> Jun (phosphorylation)
- Calcium cation -> Ppp3cb group (Ppp3cb, Ppp3ca, Ppp3cc, Ppp3r1, Ppp3r2)
- Ppp3cb group -> Nfatc2/Nfatc1/Nfatc3 (dephosphorylation)
- Nfatc2/Nfatc1/Nfatc3 => Il17a; Il17f; Il21; Il22
- the complex of Hsp90ab1 group (Hsp90ab1, Hsp90aa1, 101975245 [HSP90A], 101976555 [HSP90A]) + Ahr -> Il17a; Il17f; Il21; Il22 (indirect effect)
- the complex of Rorc + Rora => Il17a; Il17f; Il21; Il22
- the complex of 110598275 [TRBV]/120891809 [TRBV] + Cd3e + Cd3g + Cd3d + Cd247 --- Zap70
- Chuk/Ikbkb/Ikbkg phosphorylates Nfkbib/Nfkbia/Nfkbie
- Il4r/Il2rg -> Stat6
- Il27/Ebi3 -> the complex of Il27ra + Jak1/Jak2 + Tyk2
- Ifng -> the complex of Jak1/Jak2 + Ifngr1/Ifngr2
- Il27ra -> Stat1
- Stat1 => Tbx21
- Ifngr1/Ifngr2 -> Stat1
- Tbx21 -| Runx1
- Runx1 => Rorc
- Smad2/Smad3/Smad4 => Foxp3
- Il2 -> the complex of Jak1/Jak3 + Il2ra/Il2rb/Il2rg
- Retinoate -> the complex of Rara + Rxra/Rxrb/Rxrg (indirect effect)
- the complex of Rara + Rxra/Rxrb/Rxrg => Foxp3
- Il2ra/Il2rb/Il2rg -> Stat5a/101954516 [STAT5B]
- Stat5a/101954516 [STAT5B] => Foxp3
- Foxp3 --- Runx1
- Foxp3 -| Rorc
- Rorc => Il17a; Il17f; Il21; Il22

Genes:
- Plcg1 (101955103): 1-phosphatidylinositol 4,5-bisphosphate phosphodiesterase gamma-1 [K01116; EC 3.1.4.11]
- Nfkb1 (101972573): nuclear factor NF-kappa-B p105 subunit isoform X2 [K02580]
- Nfkbib (101978426): NF-kappa-B inhibitor beta [K02581]
- 101975245: molecular chaperone HtpG [K04079]
- Hsp90ab1 (101975653): heat shock protein HSP 90-beta [K04079]
- Hsp90aa1 (101976233): heat shock protein HSP 90-alpha [K04079]
- 101976555: molecular chaperone HtpG [K04079]
- Ppp3cb (101970348): serine/threonine-protein phosphatase 2B catalytic subunit beta isoform isoform X8 [K04348; EC 3.1.3.16]
- Ppp3ca (101973345): serine/threonine-protein phosphatase 2B catalytic subunit alpha isoform isoform X1 [K04348; EC 3.1.3.16]
- Ppp3cc (101975512): serine/threonine-protein phosphatase 2B catalytic subunit gamma isoform isoform X1 [K04348; EC 3.1.3.16]
- Mapk3 (101957333): mitogen-activated protein kinase 3 [K04371; EC 2.7.11.24]
- Mapk1 (101970679): mitogen-activated protein kinase 1 [K04371; EC 2.7.11.24]
- Fos (101959407): proto-oncogene c-Fos [K04379]
- Il1r1 (101961871): interleukin-1 receptor type 1 [K04386]
- Tgfbr2 (101957948): TGF-beta receptor type-2 isoform X1 [K04388; EC 2.7.11.30]
- Mapk8 (101963371): mitogen-activated protein kinase 8 isoform X2 [K04440; EC 2.7.11.24]
- Mapk10 (101976523): mitogen-activated protein kinase 10 isoform X1 [K04440; EC 2.7.11.24]
- Mapk9 (101978549): mitogen-activated protein kinase 9 isoform X2 [K04440; EC 2.7.11.24]
- Mapk11 (101963453): mitogen-activated protein kinase 11 [K04441; EC 2.7.11.24]
- Mapk12 (101963744): mitogen-activated protein kinase 12 isoform X1 [K04441; EC 2.7.11.24]
- Mapk13 (101965101): mitogen-activated protein kinase 13 isoform X2 [K04441; EC 2.7.11.24]
- Mapk14 (101965394): mitogen-activated protein kinase 14 isoform X1 [K04441; EC 2.7.11.24]
- Nfatc1 (101956975): nuclear factor of activated T-cells, cytoplasmic 1 isoform X1 [K04446]
- Jak2 (101977091): tyrosine-protein kinase JAK2 [K04447; EC 2.7.10.2]
- Jun (101954731): transcription factor AP-1 [K04448]
- Chuk (101955124): inhibitor of nuclear factor kappa-B kinase subunit alpha [K04467; EC 2.7.11.10]
- Smad2 (101968120): mothers against decapentaplegic homolog 2 isoform X1 [K04500]
- Smad4 (101962278): mothers against decapentaplegic homolog 4 isoform X1 [K04501]
- Il1b (101963670): interleukin-1 beta [K04519]
- Tgfbr1 (101970645): TGF-beta receptor type-1 isoform X2 [K04674; EC 2.7.11.30]
- Ifng (101969024): interferon gamma [K04687]
- Stat3 (101966508): signal transducer and activator of transcription 3 [K04692]
- Il1rap (101971481): interleukin 1 receptor accessory protein [K04723]
- Nfkbia (101966799): NF-kappa-B inhibitor alpha [K04734]
- Rela (101955316): transcription factor p65 [K04735]
- Il6r (101959639): interleukin-6 receptor subunit alpha [K05055]
- Il6st (101957786): interleukin-6 receptor subunit beta isoform X1 [K05060]
- Il12rb1 (101967309): interleukin-12 receptor subunit beta-1 [K05063]
- Il23r (101977936): interleukin-23 receptor [K05065]
- Il2ra (101977249): interleukin-2 receptor subunit alpha [K05068]
- Il2rb (101974742): interleukin-2 receptor subunit beta [K05069]
- Il2rg (101961679): LOW QUALITY PROTEIN: cytokine receptor common subunit gamma [K05070]
- Il4r (101959615): interleukin-4 receptor subunit alpha [K05071]
- Il21r (101959908): interleukin-21 receptor [K05075]
- Ifngr1 (101969122): interferon gamma receptor 1 [K05132]
- Ifngr2 (101959330): interferon gamma receptor 2 [K05133]
- Il6 (101955981): LOW QUALITY PROTEIN: interleukin-6 [K05405]
- Il23a (101960996): interleukin-23 subunit alpha [K05426]
- Il2 (101967608): interleukin-2 [K05429]
- Il21 (101967894): interleukin-21 [K05434]
- Il22 (101956086): interleukin-22 [K05445]
- Il17a (101962242): interleukin-17A [K05489]
- Il17f (101969349): interleukin-17F [K05494]
- Lck (101959284): tyrosine-protein kinase Lck [K05856; EC 2.7.10.2]
- Nfkbie (101973690): NF-kappa-B inhibitor epsilon [K05872]
- Ppp3r1 (101960354): calcineurin subunit B type 1 isoform X2 [K06268]
- Ppp3r2 (101977831): calcineurin subunit B type 2 [K06268]
- Cd3d (101958960): T-cell surface glycoprotein CD3 delta chain [K06450]
- Cd3e (101958680): T-cell surface glycoprotein CD3 epsilon chain [K06451]
- Cd3g (101959248): T-cell surface glycoprotein CD3 gamma chain [K06452]
- Cd247 (101954308): T-cell surface glycoprotein CD3 zeta chain isoform X2 [K06453]
- Cd4 (101971957): T-cell surface glycoprotein CD4 isoform X1 [K06454]
- 101957991: MHC class II antigen [K06752]
- 101958908: MHC class II antigen [K06752]
- 101959667: MHC class II antigen [K06752]
- 101961309: MHC class II antigen [K06752]
- 101963197: MHC class II antigen [K06752]
- 101963482: MHC class II antigen [K06752]
- 101963772: MHC class II antigen [K06752]
- 101966699: MHC class II antigen [K06752]
- 101968188: MHC class II antigen [K06752]
- 101968486: MHC class II antigen [K06752]
- 101968779: MHC class II antigen [K06752]
- 101969065: MHC class II antigen [K06752]
- 101970595: MHC class II antigen [K06752]
- 101970873: MHC class II antigen [K06752]
- Mtor (101978245): serine/threonine-protein kinase mTOR [K07203; EC 2.7.11.1]
- Ikbkb (101957398): inhibitor of nuclear factor kappa-B kinase subunit beta isoform X1 [K07209; EC 2.7.11.10]
- Ikbkg (101955264): NF-kappa-B essential modulator isoform X5 [K07210]
- Zap70 (101971458): tyrosine-protein kinase ZAP-70 [K07360; EC 2.7.10.2]
- Lat (101961338): linker for activation of T-cells family member 1 [K07362]
- Hif1a (101971304): hypoxia-inducible factor 1 alpha [K08268]
- Runx1 (101955375): runt-related transcription factor 1 [K08367]
- Rxra (101967128): retinoic acid receptor RXR-alpha isoform X1 [K08524]
- Rxrb (101957579): retinoic acid receptor RXR-beta isoform X1 [K08525]
- Rxrg (101957499): retinoic acid receptor RXR-gamma isoform X2 [K08526]
- Rara (101974461): retinoic acid receptor alpha [K08527]
- Rora (101975637): RAR-related orphan receptor alpha [K08532]
- Rorc (101966828): RAR-related orphan receptor gamma [K08534]
- Ahr (101976457): aryl hydrocarbon receptor [K09093]
- 101956822: interferon regulatory factor 4 [K09445]
- Irf4 (101978233): interferon regulatory factor 4 [K09445]
- Foxp3 (101976591): forkhead box P3 [K10163]
- Tbx21 (101955852): T-box protein 21 [K10166]
- 110598275: T-cell receptor beta chain V region [K10785]
- 120891809: T-cell receptor beta chain V region [K10785]
- Jak1 (101967614): tyrosine-protein kinase JAK1 isoform X1 [K11217; EC 2.7.10.2]
- Jak3 (101968159): tyrosine-protein kinase JAK3 [K11218; EC 2.7.10.2]
- Tyk2 (101963175): non-receptor tyrosine-protein kinase TYK2 isoform X1 [K11219; EC 2.7.10.2]
- Stat1 (101977737): signal transducer and activator of transcription 1-alpha/beta [K11220]
- Stat5a (101954799): signal transducer and activator of transcription 5A [K11223]
- 101954516: signal transducer and activator of transcription 5B [K11224]
- Stat6 (101967693): signal transducer and activator of transcription 6 [K11225]
- Tgfb1 (101969993): transforming growth factor beta-1 proprotein [K13375]
- Nfatc2 (101976824): nuclear factor of activated T-cells, cytoplasmic 2 [K17332]
- Nfatc3 (101965203): nuclear factor of activated T-cells, cytoplasmic 3 isoform X1 [K17333]
- Prkcq (101972917): protein kinase C theta type isoform X1 [K18052; EC 2.7.11.13]
- Il27ra (101962136): interleukin-27 receptor subunit alpha [K19598]
- Il27 (101967381): interleukin-27 subunit alpha [K22629]
- Smad3 (101973097): mothers against decapentaplegic homolog 3 isoform X1 [K23605]
- Ebi3 (101975900): interleukin-27 subunit beta isoform X2 [K24476]

This pathway is Th17 cell differentiation - Ictidomys tridecemlineatus (thirteen-lined ground squirrel).
KEGG pathway iti04659
Class: Organismal Systems > Immune system
